Gut microbiome atlas model msp_1092: Nicotinate and nicotinamide metabolism
Organism: unclassified Sutterellaceae (metagenomic species pangenome msp_1092)
13 reactions.
The model file names no subsystems; reactions are grouped by the subsystem or pathway that their identifiers have in BiGG, VMH, KEGG or MetaCyc, so a group may be only a fragment of its pathway.

reaction | equation | compartment | EC | gene rule | PMID
rxn00076: NAD+ phosphohydrolase | H2O + NAD => AMP + Nicotinamide ribonucleotide | cytosol | 3.6.1.22, 3.6.1.9 | - | -
rxn00105: ATP:nicotinamide-nucleotide adenylyltransferase | ATP + Nicotinamide ribonucleotide <=> NAD + PPi | cytosol | 2.7.7.1, 2.7.7.18 | - | -
rxn01669: Nicotinamide-D-ribonucleotide amidohydrolase | H2O + Nicotinamide ribonucleotide => NH3 + Nicotinate ribonucleotide | cytosol | 3.5.1.42 | - | -
rxn01265: Nicotinate D-ribonucleotide:pyrophosphate phosphoribosyltransferase | PPi + Nicotinate ribonucleotide <=> H+ + PRPP + Niacin | cytosol | 2.4.2.11 | - | -
rxn01647: Nicotinate D-ribonucleoside:orthophosphate ribosyltransferase | Phosphate + Nicotinate D-ribonucleoside <=> Niacin + Ribose 1-phosphate | cytosol | 2.4.2.1 | - | -
rxn01646: N-Ribosylnicotinamide:orthophosphate ribosyltransferase | Phosphate + N-Ribosylnicotinamide <=> Nicotinamide + Ribose 1-phosphate | cytosol | 2.4.2.1 | - | -
rxn02155: ATP:nicotinamide-nucleotide adenylyltransferase | ATP + Nicotinate ribonucleotide <=> PPi + Deamido-NAD | cytosol | 2.7.7.1, 2.7.7.18 | - | -
rxn00190: Deamido-NAD+:L-glutamine amido-ligase (AMP-forming) | H2O + ATP + L-Glutamine + Deamido-NAD => NAD + PPi + AMP + L-Glutamate | cytosol | 6.3.5.1 | - | -
rxn02154: Deamino-NAD+ nucleotidohydrolase | H2O + Deamido-NAD => AMP + Nicotinate ribonucleotide | cytosol | 3.6.1.9, 3.6.1.22 | - | -
rxn02400: Nicotinate D-ribonucleotide phosphohydrolase | H2O + Nicotinate ribonucleotide => Phosphate + H+ + Nicotinate D-ribonucleoside | cytosol | 3.1.3.5 | - | -
rxn01670: Nicotinamide ribonucleotide phosphohydrolase | H2O + Nicotinamide ribonucleotide => Phosphate + H+ + N-Ribosylnicotinamide | cytosol | 3.1.3.5 | - | -
rxn00942: N-Ribosylnicotinamide ribohydrolase | H2O + N-Ribosylnicotinamide => H+ + D-Ribose + Nicotinamide | cytosol | 3.2.2.1 | - | -
rxn00077: ATP:NAD+ 2'-phosphotransferase | ATP + NAD => NADP + ADP | cytosol | 2.7.1.23 | - | -